L-homocysteine biosynthesis in Rhodothermus profundi

Class: Amino-acid biosynthesis. Proteins placed by automatic annotation (unreviewed entries).

Sub-pathway: L-homocysteine from S-adenosyl-L-homocysteine
Step 1 of 1: adenosylhomocysteinase (EC 3.13.2.1). Genes: ahcY (SAMN04488087_0843, A0A1M6RGW7)
  S-adenosyl-L-homocysteine + H2O = L-homocysteine + adenosine [RHEA:21708]
